# Pentose and glucuronate interconversions - Francisella adeliensis
KEGG pathway fad00040
Organism: Francisella adeliensis (Prokaryotes > Bacteria > other Gammaproteobacteria > Francisella)
The steps and any description are KEGG's general ones. This genome's genes are matched to them by orthology.
Class: Metabolism > Carbohydrate metabolism

## Glucuronate degradation, glucuronate => pyruvate + glyceraldehyde-3P (module M00061, complete in this genome)
Step 1: D-Glucuronate <=> D-Fructuronate (R01482, EC 5.3.1.12). Catalysed by glucuronate isomerase: CDH04_02155.
Step 2: D-Fructuronate <=> D-Mannonate. D-Mannonate + NAD+ <=> D-Fructuronate + NADH + H+ (R02454, EC 1.1.1.57). Catalysed by fructuronate reductase: CDH04_02135.
Step 3: D-Mannonate <=> 2-Dehydro-3-deoxy-D-gluconate. D-Mannonate <=> 2-Dehydro-3-deoxy-D-gluconate + H2O (R05606, EC 4.2.1.8). Catalysed by mannonate dehydratase: uxuA (CDH04_02140).
Step 4: 2-Dehydro-3-deoxy-D-gluconate <=> 2-Dehydro-3-deoxy-6-phospho-D-gluconate. ATP + 2-Dehydro-3-deoxy-D-gluconate <=> ADP + 2-Dehydro-3-deoxy-6-phospho-D-gluconate (R01541, EC 2.7.1.45). Catalysed by 2-dehydro-3-deoxygluconokinase: CDH04_02145.
Step 5: 2-Dehydro-3-deoxy-6-phospho-D-gluconate <=> Pyruvate + D-Glyceraldehyde 3-phosphate. 2-Dehydro-3-deoxy-6-phospho-D-gluconate <=> D-Glyceraldehyde 3-phosphate + Pyruvate (R05605, EC 4.1.2.14). Catalysed by 2-dehydro-3-deoxyphosphogluconate aldolase / (4S)-4-hydroxy-2-oxoglutarate aldolase: CDH04_02150.

## Further reactions
* D-Glucose 1-phosphate => UDP-glucose. UTP + D-Glucose 1-phosphate <=> Diphosphate + UDP-glucose (R00289, EC 2.7.7.9). Catalysed by UTP--glucose-1-phosphate uridylyltransferase: galU (CDH04_03190).
* D-Galacturonate <=> D-Tagaturonate (R01983, EC 5.3.1.12). Catalysed by glucuronate isomerase: CDH04_02155.
* D-Ribulose 5-phosphate <=> D-Xylulose 5-phosphate (R01529, EC 5.1.3.1). Catalysed by ribulose-phosphate 3-epimerase: rpe (CDH04_04365).

## Modules complete in this genome
* Glucuronate degradation, glucuronate => pyruvate + glyceraldehyde-3P (M00061)
